Cell wall organisation > hemicellulose > xylan > modification and degradation > xylan O-acetyltransferase (XOAT)
Coffea canephora, MapMan bin assignment (PLAZA 5.0)

Identifier: 21.2.2.2.2
Parent bin: Cell wall organisation > hemicellulose > xylan > modification and degradation

Genes assigned to this bin (8):
- Cc02_g06000
- Cc02_g06330
- Cc05_g11370
- Cc06_g00830
- Cc06_g00840
- Cc06_g00850
- Cc06_g01150
- Cc07_g11540
